Organism: Hoyosella altamirensis. Proteins placed by automatic annotation (unreviewed entries).

Member: ribonucleoside-diphosphate reductase (EC 1.17.4.1). Genes: FHU29_000214 (A0A839RH85), FHU29_000220 (A0A839RHZ5)
  a 2'-deoxyribonucleoside 5'-diphosphate + [thioredoxin]-disulfide + H2O = a ribonucleoside 5'-diphosphate + [thioredoxin]-dithiol [RHEA:23252]

Pathway: DNA replication (genetic information processing) in Hoyosella altamirensis.
